One carbon pool by folate - Mycoplasma tauri
KEGG pathway mtau00670
Organism: Mycoplasma tauri (Prokaryotes > Bacteria > Mycoplasmatota > Mycoplasma)
Genes are placed on KEGG's reference pathway by orthology. The organism may not use every step.
Only part of this genome's gene assignments is listed here.
Class: Metabolism > Metabolism of cofactors and vitamins

## Genes
* lpdA (JS510_02285): dihydrolipoyl dehydrogenase [K00382; EC 1.8.1.4]
